One subsystem of EMBL GEMs Lutispora thermophila DSM 19022, a genome-scale metabolic model of Lutispora thermophila DSM 19022: 4 reactions and 2 genes.
The model file names no subsystems; reactions are grouped by the subsystem or pathway that their identifiers have in BiGG, VMH, KEGG or MetaCyc, so a group may be only a fragment of its pathway.

1. L-alanine dehydrogenase, EC 1.4.1.1
   L-Alanine + H2O + NAD+ -> H+ + NADH + Ammonium + Pyruvate  (cytosol)
   Genes: WP_073025435.1

2. Ornithine transacetylase, EC 2.3.1.35
   N2-Acetyl-L-ornithine + L-Glutamate <-> N-Acetyl-L-glutamate + Ornithine  (cytosol)
   Genes: WP_073025407.1

3. Phenylacetate-CoA ligase (hydroxyphenylacetate), EC 6.2.1.-
   ATP + CoA + 4-Hydroxyphenylacetate -> AMP + Diphosphate + 4 Hydroxyphenylacetyl CoA C29H42N7O18P3S  (cytosol)

4. Phenylacetate-CoA ligase (indoleacetate)
   ATP + CoA + Indole 3 acetate -> AMP + Diphosphate + S-2-(indol-3-yl)acetyl-CoA  (cytosol)

Genes: WP_073025435.1, WP_073025407.1

Subsystem: Amino Acid Metabolism